# Fatty acid biosynthesis - Massilia varians
KEGG pathway mvar00061
Organism: Massilia varians (Prokaryotes > Bacteria > Betaproteobacteria > Massilia)
Genes are placed on KEGG's reference pathway by orthology. The organism may not use every step.
Class: Metabolism > Lipid metabolism

Fatty acid biosynthesis, initiation (module M00082, complete in this genome):
Step 1: Acetyl-CoA <=> Malonyl-CoA. ATP + Acetyl-CoA + HCO3- <=> ADP + Orthophosphate + Malonyl-CoA (R00742, EC 6.4.1.2). Catalysed by acetyl-CoA carboxylase, biotin carboxylase subunit: accC (MasN3_45170); acetyl-CoA carboxylase carboxyl transferase subunit alpha: accA (MasN3_22250); acetyl-CoA carboxylase carboxyl transferase subunit beta: accD (MasN3_38610); acetyl-CoA carboxylase biotin carboxyl carrier protein: fabE (MasN3_45160).
Step 2: Malonyl-CoA => Malonyl-[acyl-carrier protein]. Malonyl-CoA + Acyl-carrier protein <=> CoA + Malonyl-[acyl-carrier protein] (R01626, EC 2.3.1.39). Catalysed by [acyl-carrier-protein] S-malonyltransferase: fabD (MasN3_34010).
Step 3: From the substrate of step 1: Acetyl-CoA => Acetyl-[acyl-carrier protein]. Reaction R01624. No gene is listed for this step.
Step 4: Acetyl-[acyl-carrier protein] + Malonyl-[acyl-carrier protein] => Acetoacetyl-[acp]. Acetyl-[acyl-carrier protein] + Malonyl-[acyl-carrier protein] <=> Acetoacetyl-[acp] + CO2 + Acyl-carrier protein (R04355, EC 2.3.1.179, 2.3.1.41). Catalysed by 3-oxoacyl-[acyl-carrier-protein] synthase I: MasN3_32160; 3-oxoacyl-[acyl-carrier-protein] synthase II: fabF_1 (MasN3_32130), fabF_2 (MasN3_33980).
Alternative to steps 3-4: Acetyl-CoA + Malonyl-[acyl-carrier protein] => Acetoacetyl-[acp]. Acetyl-CoA + Malonyl-[acyl-carrier protein] <=> Acetoacetyl-[acp] + CoA + CO2 (R10707, EC 2.3.1.180). Catalysed by 3-oxoacyl-[acyl-carrier-protein] synthase III: fabH (MasN3_34020).

Further reactions:
Acetoacetyl-[acp] <=> (3R)-3-Hydroxybutanoyl-[acyl-carrier protein]. (3R)-3-Hydroxybutanoyl-[acyl-carrier protein] + NADP+ <=> Acetoacetyl-[acp] + NADPH + H+ (R04533, EC 1.1.1.100). Catalysed by 3-oxoacyl-[acyl-carrier protein] reductase: MasN3_00170, fabG_1 (MasN3_32140), fabG_2 (MasN3_34000).
(3R)-3-Hydroxybutanoyl-[acyl-carrier protein] <=> But-2-enoyl-[acyl-carrier protein]. (3R)-3-Hydroxybutanoyl-[acyl-carrier protein] <=> But-2-enoyl-[acyl-carrier protein] + H2O (R04428, EC 4.2.1.59). Catalysed by 3-hydroxyacyl-[acyl-carrier-protein] dehydratase: fabZ (MasN3_31140).
Butyryl-[acp] + Malonyl-[acyl-carrier protein] => 3-Oxohexanoyl-[acp]. Butyryl-[acp] + Malonyl-[acyl-carrier protein] <=> 3-Oxohexanoyl-[acp] + CO2 + Acyl-carrier protein (R04952, EC 2.3.1.179, 2.3.1.41). Catalysed by 3-oxoacyl-[acyl-carrier-protein] synthase I: MasN3_32160; 3-oxoacyl-[acyl-carrier-protein] synthase II: fabF_1, fabF_2.
3-Oxohexanoyl-[acp] <=> (3R)-3-Hydroxyhexanoyl-[acyl-carrier protein]. (3R)-3-Hydroxyhexanoyl-[acyl-carrier protein] + NADP+ <=> 3-Oxohexanoyl-[acp] + NADPH + H+ (R04953, EC 1.1.1.100). Catalysed by 3-oxoacyl-[acyl-carrier protein] reductase: MasN3_00170, fabG_1, fabG_2.
(3R)-3-Hydroxyhexanoyl-[acyl-carrier protein] <=> trans-Hex-2-enoyl-[acp]. (3R)-3-Hydroxyhexanoyl-[acyl-carrier protein] <=> trans-Hex-2-enoyl-[acp] + H2O (R04954, EC 4.2.1.59). Catalysed by 3-hydroxyacyl-[acyl-carrier-protein] dehydratase: fabZ.
Hexanoyl-[acp] + Malonyl-[acyl-carrier protein] => 3-Oxooctanoyl-[acp]. Hexanoyl-[acp] + Malonyl-[acyl-carrier protein] <=> 3-Oxooctanoyl-[acp] + CO2 + Acyl-carrier protein (R04957, EC 2.3.1.179, 2.3.1.41). Catalysed by 3-oxoacyl-[acyl-carrier-protein] synthase I: MasN3_32160; 3-oxoacyl-[acyl-carrier-protein] synthase II: fabF_1, fabF_2.
3-Oxooctanoyl-[acp] <=> (3R)-3-Hydroxyoctanoyl-[acyl-carrier protein]. (3R)-3-Hydroxyoctanoyl-[acyl-carrier protein] + NADP+ <=> 3-Oxooctanoyl-[acp] + NADPH + H+ (R04536, EC 1.1.1.100). Catalysed by 3-oxoacyl-[acyl-carrier protein] reductase: MasN3_00170, fabG_1, fabG_2.
(3R)-3-Hydroxyoctanoyl-[acyl-carrier protein] <=> trans-Oct-2-enoyl-[acp]. (3R)-3-Hydroxyoctanoyl-[acyl-carrier protein] <=> trans-Oct-2-enoyl-[acp] + H2O (R04537, EC 4.2.1.59). Catalysed by 3-hydroxyacyl-[acyl-carrier-protein] dehydratase: fabZ.
Octanoyl-[acp] + Malonyl-[acyl-carrier protein] => 3-Oxodecanoyl-[acp]. Octanoyl-[acp] + Malonyl-[acyl-carrier protein] <=> 3-Oxodecanoyl-[acp] + CO2 + Acyl-carrier protein (R04960, EC 2.3.1.179, 2.3.1.41). Catalysed by 3-oxoacyl-[acyl-carrier-protein] synthase I: MasN3_32160; 3-oxoacyl-[acyl-carrier-protein] synthase II: fabF_1, fabF_2.
3-Oxodecanoyl-[acp] <=> (3R)-3-Hydroxydecanoyl-[acyl-carrier protein]. (3R)-3-Hydroxydecanoyl-[acyl-carrier protein] + NADP+ <=> 3-Oxodecanoyl-[acp] + NADPH (R04534, EC 1.1.1.100). Catalysed by 3-oxoacyl-[acyl-carrier protein] reductase: MasN3_00170, fabG_1, fabG_2.
(3R)-3-Hydroxydecanoyl-[acyl-carrier protein] <=> trans-Dec-2-enoyl-[acp]. (3R)-3-Hydroxydecanoyl-[acyl-carrier protein] <=> trans-Dec-2-enoyl-[acp] + H2O (R04535, EC 4.2.1.59). Catalysed by 3-hydroxyacyl-[acyl-carrier-protein] dehydratase: fabZ.
Decanoyl-[acp] + Malonyl-[acyl-carrier protein] => 3-Oxododecanoyl-[acp]. Decanoyl-[acp] + Malonyl-[acyl-carrier protein] <=> 3-Oxododecanoyl-[acp] + CO2 + Acyl-carrier protein (R04963, EC 2.3.1.179, 2.3.1.41). Catalysed by 3-oxoacyl-[acyl-carrier-protein] synthase I: MasN3_32160; 3-oxoacyl-[acyl-carrier-protein] synthase II: fabF_1, fabF_2.
3-Oxododecanoyl-[acp] <=> (3R)-3-Hydroxydodecanoyl-[acyl-carrier protein]. (3R)-3-Hydroxydodecanoyl-[acyl-carrier protein] + NADP+ <=> 3-Oxododecanoyl-[acp] + NADPH + H+ (R04964, EC 1.1.1.100). Catalysed by 3-oxoacyl-[acyl-carrier protein] reductase: MasN3_00170, fabG_1, fabG_2.
(3R)-3-Hydroxydodecanoyl-[acyl-carrier protein] <=> trans-Dodec-2-enoyl-[acp]. (3R)-3-Hydroxydodecanoyl-[acyl-carrier protein] <=> trans-Dodec-2-enoyl-[acp] + H2O (R04965, EC 4.2.1.59). Catalysed by 3-hydroxyacyl-[acyl-carrier-protein] dehydratase: fabZ.
Dodecanoyl-[acyl-carrier protein] + Malonyl-[acyl-carrier protein] => 3-Oxotetradecanoyl-[acp]. Dodecanoyl-[acyl-carrier protein] + Malonyl-[acyl-carrier protein] <=> 3-Oxotetradecanoyl-[acp] + CO2 + Acyl-carrier protein (R04726, EC 2.3.1.179, 2.3.1.41). Catalysed by 3-oxoacyl-[acyl-carrier-protein] synthase I: MasN3_32160; 3-oxoacyl-[acyl-carrier-protein] synthase II: fabF_1, fabF_2.
3-Oxotetradecanoyl-[acp] <=> (3R)-3-Hydroxytetradecanoyl-[acyl-carrier protein]. (3R)-3-Hydroxytetradecanoyl-[acyl-carrier protein] + NADP+ <=> 3-Oxotetradecanoyl-[acp] + NADPH + H+ (R04566, EC 1.1.1.100). Catalysed by 3-oxoacyl-[acyl-carrier protein] reductase: MasN3_00170, fabG_1, fabG_2.
(3R)-3-Hydroxytetradecanoyl-[acyl-carrier protein] <=> trans-Tetradec-2-enoyl-[acp]. (3R)-3-Hydroxytetradecanoyl-[acyl-carrier protein] <=> trans-Tetradec-2-enoyl-[acp] + H2O (R04568, EC 4.2.1.59). Catalysed by 3-hydroxyacyl-[acyl-carrier-protein] dehydratase: fabZ.
Tetradecanoyl-[acp] + Malonyl-[acyl-carrier protein] => 3-Oxohexadecanoyl-[acp]. Tetradecanoyl-[acp] + Malonyl-[acyl-carrier protein] <=> 3-Oxohexadecanoyl-[acp] + CO2 + Acyl-carrier protein (R04968, EC 2.3.1.179, 2.3.1.41). Catalysed by 3-oxoacyl-[acyl-carrier-protein] synthase I: MasN3_32160; 3-oxoacyl-[acyl-carrier-protein] synthase II: fabF_1, fabF_2.
3-Oxohexadecanoyl-[acp] <=> (3R)-3-Hydroxypalmitoyl-[acyl-carrier protein]. (3R)-3-Hydroxypalmitoyl-[acyl-carrier protein] + NADP+ <=> 3-Oxohexadecanoyl-[acp] + NADPH + H+ (R04543, EC 1.1.1.100). Catalysed by 3-oxoacyl-[acyl-carrier protein] reductase: MasN3_00170, fabG_1, fabG_2.
(3R)-3-Hydroxypalmitoyl-[acyl-carrier protein] <=> trans-Hexadec-2-enoyl-[acp]. (3R)-3-Hydroxypalmitoyl-[acyl-carrier protein] <=> trans-Hexadec-2-enoyl-[acp] + H2O (R04544, EC 4.2.1.59). Catalysed by 3-hydroxyacyl-[acyl-carrier-protein] dehydratase: fabZ.
Hexadecanoic acid => Palmitoyl-CoA. ATP + Hexadecanoic acid + CoA <=> AMP + Palmitoyl-CoA + Diphosphate (R01280, EC 6.2.1.3). Catalysed by long-chain-fatty-acid---CoA ligase: fadD_1 (MasN3_49190), fadD_2 (MasN3_49200).
Acyl-[acyl-carrier protein] + Malonyl-[acyl-carrier protein] => 3-Oxoacyl-[acyl-carrier protein]. Acyl-[acyl-carrier protein] + Malonyl-[acyl-carrier protein] <=> 3-Oxoacyl-[acyl-carrier protein] + CO2 + Acyl-carrier protein (R02768, EC 2.3.1.179, 2.3.1.41). Catalysed by 3-oxoacyl-[acyl-carrier-protein] synthase I: MasN3_32160; 3-oxoacyl-[acyl-carrier-protein] synthase II: fabF_1, fabF_2.
3-Oxoacyl-[acyl-carrier protein] <=> (3R)-3-Hydroxyacyl-[acyl-carrier protein]. (3R)-3-Hydroxyacyl-[acyl-carrier protein] + NADP+ <=> 3-Oxoacyl-[acyl-carrier protein] + NADPH + H+ (R02767, EC 1.1.1.100). Catalysed by 3-oxoacyl-[acyl-carrier protein] reductase: MasN3_00170, fabG_1, fabG_2.
(3R)-3-Hydroxyacyl-[acyl-carrier protein] <=> trans-2,3-Dehydroacyl-[acyl-carrier protein]. (3R)-3-Hydroxyacyl-[acyl-carrier protein] <=> trans-2,3-Dehydroacyl-[acyl-carrier protein] + H2O (R10208, EC 4.2.1.59). Catalysed by 3-hydroxyacyl-[acyl-carrier-protein] dehydratase: fabZ.
Hexadecanoyl-[acp] + Malonyl-[acyl-carrier protein] => 3-Oxostearoyl-[acp]. Hexadecanoyl-[acp] + Malonyl-[acyl-carrier protein] <=> 3-Oxostearoyl-[acp] + Acyl-carrier protein + CO2 (R07762, EC 2.3.1.179, 2.3.1.41). Catalysed by 3-oxoacyl-[acyl-carrier-protein] synthase I: MasN3_32160; 3-oxoacyl-[acyl-carrier-protein] synthase II: fabF_1, fabF_2.
3-Oxostearoyl-[acp] <=> (3R)-3-Hydroxyoctadecanoyl-[acyl-carrier protein]. 3-Oxostearoyl-[acp] + NADPH + H+ <=> (3R)-3-Hydroxyoctadecanoyl-[acyl-carrier protein] + NADP+ (R07763, EC 1.1.1.100). Catalysed by 3-oxoacyl-[acyl-carrier protein] reductase: MasN3_00170, fabG_1, fabG_2.
(3R)-3-Hydroxyoctadecanoyl-[acyl-carrier protein] <=> (2E)-Octadecenoyl-[acp]. (3R)-3-Hydroxyoctadecanoyl-[acyl-carrier protein] <=> (2E)-Octadecenoyl-[acp] + H2O (R07764, EC 2.3.1.-, 4.2.1.-). Catalysed by 3-hydroxyacyl-[acyl-carrier-protein] dehydratase: fabZ.
Long-chain fatty acid => Long-chain acyl-CoA. ATP + Long-chain fatty acid + CoA <=> AMP + Diphosphate + Long-chain acyl-CoA (R00390, EC 6.2.1.3). Catalysed by long-chain-fatty-acid---CoA ligase: fadD_1, fadD_2.

Other genes on the map:
acpP_1 (MasN3_32270): acyl carrier protein [K02078]
MasN3_32280: acyl carrier protein [K02078]
acpP_2 (MasN3_33990): acyl carrier protein [K02078]

Modules complete in this genome:
beta-Oxidation, acyl-CoA synthesis (M00086)
Fatty acid biosynthesis, initiation (M00082)
